Organism: Bradyrhizobium valentinum. Proteins placed by automatic annotation (unreviewed entries).

Sub-pathway: CO(2) and formate from oxalate
Step 1 of 2: formyl-CoA transferase (EC 2.8.3.16). Genes: frc (CP49_01935, A0A0R3LP56)
  formyl-CoA + oxalate = oxalyl-CoA + formate [RHEA:16545]

Pathway: oxalate degradation (metabolic intermediate degradation) in Bradyrhizobium valentinum.
